Organism: Methylomonas denitrificans. Proteins placed by automatic annotation (unreviewed entries).

Sub-pathway: pyridoxine 5'-phosphate from D-erythrose 4-phosphate
Step 3 of 5: phosphoserine transaminase (EC 2.6.1.52). Genes: serC (JT25_021210, A0A140E6E8)
  4-(phosphooxy)-L-threonine + 2-oxoglutarate = (R)-3-hydroxy-2-oxo-4-phosphooxybutanoate + L-glutamate [RHEA:16573]
  O-phospho-L-serine + 2-oxoglutarate = 3-phosphooxypyruvate + L-glutamate [RHEA:14329]
Step 4 of 5: 4-hydroxythreonine-4-phosphate dehydrogenase (EC 1.1.1.262). Genes: pdxA (JT25_014070, A0A126T751)
  4-(phosphooxy)-L-threonine + NAD(+) = 3-amino-2-oxopropyl phosphate + CO2 + NADH [RHEA:32275]
Step 5 of 5: pyridoxine 5'-phosphate synthase (EC 2.6.99.2). Genes: pdxJ (JT25_004345, A0A126T0V3)
  3-amino-2-oxopropyl phosphate + 1-deoxy-D-xylulose 5-phosphate = pyridoxine 5'-phosphate + phosphate + 2 H2O + H(+) [RHEA:15265]

Pathway: pyridoxine 5'-phosphate biosynthesis (cofactor biosynthesis) in Methylomonas denitrificans.
